Pathway: Ribosome biogenesis in eukaryotes - Natronomonas pharaonis
KEGG pathway nph03008
Organism: Natronomonas pharaonis (Prokaryotes > Archaea > Methanobacteriota > Natronomonas)
The steps and any description are KEGG's general ones. This genome's genes are matched to them by orthology.
Class: Genetic Information Processing > Translation

Ribosomes are the cellular factories responsible for making proteins. In eukaryotes, ribosome biogenesis involves the production and correct assembly of four rRNAs and about 80 ribosomal proteins. It requires hundreds of factors not present in the mature particle. In the absence of these proteins, ribosome biogenesis is stalled and cell growth is terminated even under optimal growth conditions. The primary pre-rRNA transcript is assembled into the 90S pre-ribosome, which contains both 40S and 60S assembly factors. Within this complex, the pre-rRNA is cleaved. pre-60S ribosomes are subjected to several sequential processing steps in the nucleoplasm involving numerous assembly intermediates before it is exported to the cytoplasm and matured into the 60S ribosomal subunit. The pre-40S ribosome is matured to the small ribosomal subunit in the cytoplasm by cleavage.

## Genes
tif6 (NP_1016A): translation initiation factor 6 [K03264]
rnp2 (NP_3736A): ribonuclease P/MRP protein subunit POP5 [K03537; EC 3.1.26.5]
rnp1 (NP_4870A): ribonuclease P protein subunit POP4 [K03538; EC 3.1.26.5]
rnp3 (NP_3726A): ribonuclease P/MRP protein subunit RPP1 [K03539; EC 3.1.26.5]
NP_0584A: nucleolar GTP-binding protein [K06943]
rio1 (NP_1312A): RIO-type serine/threonine protein kinase Rio1 [K07178; EC 2.7.11.1]
rio2 (NP_0248A): RIO-type serine/threonine protein kinase Rio2 [K07179; EC 2.7.11.1]
NP_1358A: 60S ribosomal export protein NMD3 [K07562]
nop10 (NP_1620A): H/ACA ribonucleoprotein complex subunit 3 [K11130]
nop5 (NP_2064A): nucleolar protein 56 [K14564]
NP_3740A: ribosome maturation protein SDO1 [K14574]
adk2 (NP_2142A): probable adenylate kinase [K18532; EC 2.7.4.3]
